One subsystem of EMBL GEMs Streptomyces auratus AGR0001, a genome-scale metabolic model of Streptomyces auratus AGR0001: 11 reactions and 7 genes.
The model file names no subsystems; reactions are grouped by the subsystem or pathway that their identifiers have in BiGG, VMH, KEGG or MetaCyc, so a group may be only a fragment of its pathway.

1. Stearoyl CoA desaturase  n C180CoA   n C181CoA, EC 1.14.19.1
   H+ + NADPH + O2 + Stearoyl-CoA (n-C18:0CoA) => 2 H2O + NADP+ + Octadecenoyl-CoA (n-C18:1CoA)  (cytosol)
   Genes: WP_006605601.1

2. FAO10
   ATP + 9 CoA + 7 FAD + 8 H2O + 8 NAD+ + Octadecenoate (n-C18:1) => 9 Acetyl-CoA + AMP + 7 FADH2 + 8 H+ + 8 NADH + Diphosphate  (cytosol)
   Genes: WP_006602043.1 and WP_006602044.1 and WP_006603064.1 and WP_078568909.1

3. FAO11
   ATP + 8 CoA + 6 FAD + 7 H2O + Hexadecenoate (n-C16:1) + 7 NAD+ => 8 Acetyl-CoA + AMP + 6 FADH2 + 7 H+ + 7 NADH + Diphosphate  (cytosol)
   Genes: WP_006602043.1 and WP_006602044.1 and WP_006603064.1 and WP_078568909.1

4. Fatty acid synthase  n C140, EC 2.3.1.85
   Dodecanoate (n-C12:0) + 3 H+ + Malonyl-CoA + 2 NADPH => CO2 + CoA + H2O + 2 NADP+ + Tetradecanoate (n-C14:0)  (cytosol)
   Genes: WP_006605826.1

5. Fatty acid oxidation (tetradecanoate)
   ATP + 7 CoA + 6 FAD + 6 H2O + 6 NAD+ + Tetradecanoate (n-C14:0) => 7 Acetyl-CoA + AMP + 6 FADH2 + 6 H+ + 6 NADH + Diphosphate  (cytosol)
   Genes: WP_006602043.1 and WP_006602044.1 and WP_006603064.1 and WP_078568909.1

6. PLCD
   H2O + Phosphatidyl 1D myo inositol => 1,2-Diacyl-sn-glycerol (dihexadecanoyl, n-C16:0) + H+ + 1D-myo-Inositol 1-phosphate  (cytosol)
   Genes: WP_006604781.1

7. PLIPA1E160, EC 3.1.1.32
   H2O + Phosphatidylethanolamine (dihexadecanoyl, n-C16:0) => 2-Acyl-sn-glycero-3-phosphoethanolamine (n-C16:0) + H+ + Hexadecanoate (n-C16:0)  (cytosol)

8. Fatty acid oxidation (n-C16:0)
   ATP + 8 CoA + 7 FAD + 7 H2O + Hexadecanoate (n-C16:0) + 7 NAD+ => 8 Acetyl-CoA + AMP + 7 FADH2 + 7 H+ + 7 NADH + Diphosphate  (cytosol)
   Genes: WP_006602043.1 and WP_006602044.1 and WP_006603064.1 and WP_078568909.1

9. PLIPA1E180, EC 3.1.1.32
   H2O + Phosphatidylethanolamine (dioctadecanoyl, n-C18:0) => 2-Acyl-sn-glycero-3-phosphoethanolamine (n-C18:0) + H+ + Octadecanoate (n-C18:0)  (cytosol)

10. Fatty acid oxidation (octadecanoate)
   ATP + 9 CoA + 8 FAD + 8 H2O + 8 NAD+ + Octadecanoate (n-C18:0) => 9 Acetyl-CoA + AMP + 8 FADH2 + 8 H+ + 8 NADH + Diphosphate  (cytosol)
   Genes: WP_006602043.1 and WP_006602044.1 and WP_006603064.1 and WP_078568909.1

11. FAS200
   3 H+ + Malonyl-CoA + 2 NADPH + Octadecanoate (n-C18:0) => CO2 + CoA + H2O + 2 NADP+ + Arachidic acid  (cytosol)

Genes: WP_006605601.1, WP_006602043.1, WP_006602044.1, WP_006603064.1, WP_078568909.1, WP_006605826.1, WP_006604781.1

Subsystem: Fatty Acid Metabolism